# Metabolism of xenobiotics by cytochrome P450 - Egretta garzetta (little egret)
KEGG pathway egz00980
Organism: Egretta garzetta (little egret) (Eukaryotes > Animals > Birds > other Neoaves)
Derived from the reference map by orthology, which does not show that the pathway is active here.
Only part of this genome's gene assignments is listed here.
Class: Metabolism > Xenobiotics biodegradation and metabolism

## Reactions
- (1R,2S)-Naphthalene 1,2-oxide => (1R)-Hydroxy-(2R)-glutathionyl-1,2-dihydronaphthalene. (1R,2S)-Naphthalene 1,2-oxide + Glutathione <=> (1R)-Hydroxy-(2R)-glutathionyl-1,2-dihydronaphthalene (R07002, EC 2.5.1.18). Catalysed by glutathione S-transferase: 104126220, 104126221, 104126222, 104126238, 104127761, 104130140, 104130141, GSTO1 (104130436), MGST3 (104132055), MGST2 (104134671), MGST1 (104135116); prostaglandin-H2 D-isomerase / glutathione transferase: HPGDS (104122621); glutathione S-transferase kappa 1: GSTK1 (104126612).
- (1R,2S)-Naphthalene 1,2-oxide => 1,2-Dihydronaphthalene-1,2-diol. (1R,2S)-Naphthalene 1,2-oxide + H2O <=> 1,2-Dihydronaphthalene-1,2-diol (R07013, EC 3.3.2.9). Catalysed by microsomal epoxide hydrolase: 104124117, EPHX1 (104134609).
- (1S,2R)-Naphthalene 1,2-oxide => (1R)-Glutathionyl-(2R)-hydroxy-1,2-dihydronaphthalene. (1S,2R)-Naphthalene 1,2-oxide + Glutathione <=> (1R)-Glutathionyl-(2R)-hydroxy-1,2-dihydronaphthalene (R07003, EC 2.5.1.18). Catalysed by glutathione S-transferase: 104126220, 104126221, 104126222, 104126238, 104127761, 104130140, 104130141, GSTO1, MGST3, MGST2, MGST1; prostaglandin-H2 D-isomerase / glutathione transferase: HPGDS; glutathione S-transferase kappa 1: GSTK1.
- (1S,2R)-Naphthalene 1,2-oxide => (1S)-Hydroxy-(2S)-glutathionyl-1,2-dihydronaphthalene. (1S,2R)-Naphthalene 1,2-oxide + Glutathione <=> (1S)-Hydroxy-(2S)-glutathionyl-1,2-dihydronaphthalene (R07004, EC 2.5.1.18). Catalysed by glutathione S-transferase: 104126220, 104126221, 104126222, 104126238, 104127761, 104130140, 104130141, GSTO1, MGST3, MGST2, MGST1; prostaglandin-H2 D-isomerase / glutathione transferase: HPGDS; glutathione S-transferase kappa 1: GSTK1.
- (1S,2R)-Naphthalene 1,2-oxide => 1,2-Dihydronaphthalene-1,2-diol. (1S,2R)-Naphthalene 1,2-oxide + H2O <=> 1,2-Dihydronaphthalene-1,2-diol (R07014, EC 3.3.2.9). Catalysed by microsomal epoxide hydrolase: 104124117, EPHX1.
- 1-Nitronaphthalene-7,8-oxide => 1-Nitro-7-hydroxy-8-glutathionyl-7,8-dihydronaphthalene. 1-Nitronaphthalene-7,8-oxide + Glutathione <=> 1-Nitro-7-hydroxy-8-glutathionyl-7,8-dihydronaphthalene (R07023, EC 2.5.1.18). Catalysed by glutathione S-transferase: 104126220, 104126221, 104126222, 104126238, 104127761, 104130140, 104130141, GSTO1, MGST3, MGST2, MGST1; prostaglandin-H2 D-isomerase / glutathione transferase: HPGDS; glutathione S-transferase kappa 1: GSTK1.
- 1-Nitronaphthalene-7,8-oxide => 1-Nitro-7-glutathionyl-8-hydroxy-7,8-dihydronaphthalene. 1-Nitronaphthalene-7,8-oxide + Glutathione <=> 1-Nitro-7-glutathionyl-8-hydroxy-7,8-dihydronaphthalene (R07024, EC 2.5.1.18). Catalysed by glutathione S-transferase: 104126220, 104126221, 104126222, 104126238, 104127761, 104130140, 104130141, GSTO1, MGST3, MGST2, MGST1; prostaglandin-H2 D-isomerase / glutathione transferase: HPGDS; glutathione S-transferase kappa 1: GSTK1.
- 1-Nitronaphthalene-5,6-oxide => 1-Nitro-5-hydroxy-6-glutathionyl-5,6-dihydronaphthalene. 1-Nitronaphthalene-5,6-oxide + Glutathione <=> 1-Nitro-5-hydroxy-6-glutathionyl-5,6-dihydronaphthalene (R07025, EC 2.5.1.18). Catalysed by glutathione S-transferase: 104126220, 104126221, 104126222, 104126238, 104127761, 104130140, 104130141, GSTO1, MGST3, MGST2, MGST1; prostaglandin-H2 D-isomerase / glutathione transferase: HPGDS; glutathione S-transferase kappa 1: GSTK1.
- 1-Nitronaphthalene-5,6-oxide => 1-Nitro-5-glutathionyl-6-hydroxy-5,6-dihydronaphthalene. 1-Nitronaphthalene-5,6-oxide + Glutathione <=> 1-Nitro-5-glutathionyl-6-hydroxy-5,6-dihydronaphthalene (R07026, EC 2.5.1.18). Catalysed by glutathione S-transferase: 104126220, 104126221, 104126222, 104126238, 104127761, 104130140, 104130141, GSTO1, MGST3, MGST2, MGST1; prostaglandin-H2 D-isomerase / glutathione transferase: HPGDS; glutathione S-transferase kappa 1: GSTK1.
- 1-Nitronaphthalene-5,6-oxide => 1-Nitro-5,6-dihydroxy-dihydronaphthalene. 1-Nitronaphthalene-5,6-oxide + H2O <=> 1-Nitro-5,6-dihydroxy-dihydronaphthalene (R07027, EC 3.3.2.9). Catalysed by microsomal epoxide hydrolase: 104124117, EPHX1.
- Bromobenzene-3,4-oxide => 3,4-Dihydro-3-hydroxy-4-S-glutathionyl bromobenzene. Bromobenzene-3,4-oxide + Glutathione <=> 3,4-Dihydro-3-hydroxy-4-S-glutathionyl bromobenzene (R07069, EC 2.5.1.18). Catalysed by glutathione S-transferase: 104126220, 104126221, 104126222, 104126238, 104127761, 104130140, 104130141, GSTO1, MGST3, MGST2, MGST1; prostaglandin-H2 D-isomerase / glutathione transferase: HPGDS; glutathione S-transferase kappa 1: GSTK1.
- Bromobenzene-3,4-oxide => Bromobenzene-3,4-dihydrodiol. Bromobenzene-3,4-oxide + H2O <=> Bromobenzene-3,4-dihydrodiol (R07071, EC 3.3.2.9). Catalysed by microsomal epoxide hydrolase: 104124117, EPHX1.
- Bromobenzene-2,3-oxide => 2,3-Dihydro-2-S-glutathionyl-3-hydroxy bromobenzene. Bromobenzene-2,3-oxide + Glutathione <=> 2,3-Dihydro-2-S-glutathionyl-3-hydroxy bromobenzene (R07070, EC 2.5.1.18). Catalysed by glutathione S-transferase: 104126220, 104126221, 104126222, 104126238, 104127761, 104130140, 104130141, GSTO1, MGST3, MGST2, MGST1; prostaglandin-H2 D-isomerase / glutathione transferase: HPGDS; glutathione S-transferase kappa 1: GSTK1.
- Bromobenzene-2,3-oxide => Bromobenzene-2,3-dihydrodiol. Bromobenzene-2,3-oxide + H2O <=> Bromobenzene-2,3-dihydrodiol (R07072, EC 3.3.2.9). Catalysed by microsomal epoxide hydrolase: 104124117, EPHX1.
- Benzo[a]pyrene => Benzo[a]pyrene-4,5-oxide + Benzo[a]pyrene-9,10-oxide + Benzo[a]pyrene-7,8-oxide. Benzo[a]pyrene + NADPH + Oxygen + H+ <=> Benzo[a]pyrene-9,10-oxide + NADP+ + H2O (R07079, EC 1.14.14.1). Catalysed by cytochrome P450 family 1 subfamily B1: 104124112.
- Benzo[a]pyrene-7,8-oxide => Benzo[a]pyrene-7,8-dihydrodiol. Benzo[a]pyrene-7,8-oxide + H2O <=> Benzo[a]pyrene-7,8-dihydrodiol (R07082, EC 3.3.2.9). Catalysed by microsomal epoxide hydrolase: 104124117, EPHX1.
- Benzo[a]pyrene-7,8-dihydrodiol => 7,8-Dihydro-7-hydroxy-8-S-glutathionyl-benzo[a]pyrene. Benzo[a]pyrene-7,8-dihydrodiol + Glutathione <=> 7,8-Dihydro-7-hydroxy-8-S-glutathionyl-benzo[a]pyrene + H2O (R07084, EC 2.5.1.18). Catalysed by glutathione S-transferase: 104126220, 104126221, 104126222, 104126238, 104127761, 104130140, 104130141, GSTO1, MGST3, MGST2, MGST1; prostaglandin-H2 D-isomerase / glutathione transferase: HPGDS; glutathione S-transferase kappa 1: GSTK1.
- Benzo[a]pyrene-7,8-dihydrodiol => Benzo[a]pyrene-7,8-dihydrodiol-9,10-oxide. Benzo[a]pyrene-7,8-dihydrodiol + NADPH + Oxygen + H+ <=> Benzo[a]pyrene-7,8-dihydrodiol-9,10-oxide + NADP+ + H2O (R07085, EC 1.14.14.1). Catalysed by cytochrome P450 family 1 subfamily B1: 104124112.
- 9-Hydroxybenzo[a]pyrene => 9-Hydroxybenzo[a]pyrene-4,5-oxide. 9-Hydroxybenzo[a]pyrene + NADPH + Oxygen + H+ <=> 9-Hydroxybenzo[a]pyrene-4,5-oxide + NADP+ + H2O (R07087, EC 1.14.14.1). Catalysed by cytochrome P450 family 1 subfamily B1: 104124112.
- Benzo[a]pyrene-4,5-oxide => 4,5-Dihydro-4-hydroxy-5-S-glutathionyl-benzo[a]pyrene. Benzo[a]pyrene-4,5-oxide + Glutathione <=> 4,5-Dihydro-4-hydroxy-5-S-glutathionyl-benzo[a]pyrene (R07083, EC 2.5.1.18). Catalysed by glutathione S-transferase: 104126220, 104126221, 104126222, 104126238, 104127761, 104130140, 104130141, GSTO1, MGST3, MGST2, MGST1; prostaglandin-H2 D-isomerase / glutathione transferase: HPGDS; glutathione S-transferase kappa 1: GSTK1.
- Benzo[a]pyrene => Benzo[a]pyrene-4,5-oxide + Benzo[a]pyrene-9,10-oxide + Benzo[a]pyrene-7,8-oxide. Benzo[a]pyrene + NADPH + Oxygen + H+ <=> Benzo[a]pyrene-7,8-oxide + NADP+ + H2O (R07080, EC 1.14.14.1). Catalysed by cytochrome P450 family 1 subfamily B1: 104124112.
- Benzo[a]pyrene => Benzo[a]pyrene-4,5-oxide + Benzo[a]pyrene-9,10-oxide + Benzo[a]pyrene-7,8-oxide. Benzo[a]pyrene + NADPH + Oxygen + H+ <=> Benzo[a]pyrene-4,5-oxide + NADP+ + H2O (R07081, EC 1.14.14.1). Catalysed by cytochrome P450 family 1 subfamily B1: 104124112.
- 2,2-Dichloroacetaldehyde => S-(2,2-Dichloro-1-hydroxy)ethyl glutathione. 2,2-Dichloroacetaldehyde + Glutathione <=> S-(2,2-Dichloro-1-hydroxy)ethyl glutathione (R07091, EC 2.5.1.18). Catalysed by glutathione S-transferase: 104126220, 104126221, 104126222, 104126238, 104127761, 104130140, 104130141, GSTO1, MGST3, MGST2, MGST1; prostaglandin-H2 D-isomerase / glutathione transferase: HPGDS; glutathione S-transferase kappa 1: GSTK1.
- 1,1-Dichloroethylene epoxide => 2-(S-Glutathionyl)acetyl chloride. 1,1-Dichloroethylene epoxide + Glutathione <=> 2-(S-Glutathionyl)acetyl chloride + Hydrochloric acid (R07092, EC 2.5.1.18). Catalysed by glutathione S-transferase: 104126220, 104126221, 104126222, 104126238, 104127761, 104130140, 104130141, GSTO1, MGST3, MGST2, MGST1; prostaglandin-H2 D-isomerase / glutathione transferase: HPGDS; glutathione S-transferase kappa 1: GSTK1.
- 2-(S-Glutathionyl)acetyl chloride => 2-(S-Glutathionyl)acetyl glutathione. 2-(S-Glutathionyl)acetyl chloride + Glutathione <=> 2-(S-Glutathionyl)acetyl glutathione + Hydrochloric acid (R07094, EC 2.5.1.18). Catalysed by glutathione S-transferase: 104126220, 104126221, 104126222, 104126238, 104127761, 104130140, 104130141, GSTO1, MGST3, MGST2, MGST1; prostaglandin-H2 D-isomerase / glutathione transferase: HPGDS; glutathione S-transferase kappa 1: GSTK1.
- Chloroacetyl chloride => S-(2-Chloroacetyl)glutathione. Chloroacetyl chloride + Glutathione <=> S-(2-Chloroacetyl)glutathione + Hydrochloric acid (R07093, EC 2.5.1.18). Catalysed by glutathione S-transferase: 104126220, 104126221, 104126222, 104126238, 104127761, 104130140, 104130141, GSTO1, MGST3, MGST2, MGST1; prostaglandin-H2 D-isomerase / glutathione transferase: HPGDS; glutathione S-transferase kappa 1: GSTK1.
- Chloral hydrate => Trichloroacetate. Chloral hydrate + NAD+ <=> Trichloroacetate + NADH + H+ (R07104, EC 1.2.1.5). Catalysed by aldehyde dehydrogenase (NAD(P)+): ALDH3B1 (104127452), 104127453.
- Chloral hydrate => Trichloroethanol. Chloral hydrate + NADH + H+ <=> Trichloroethanol + NAD+ + H2O (R07105, EC 1.1.1.1). Catalysed by S-(hydroxymethyl)glutathione dehydrogenase / alcohol dehydrogenase: 104122606; alcohol dehydrogenase 1/7: 104122614, 104122615.
- Trichloroethanol <=> Trichloroethanol glucuronide. Trichloroethanol + UDP-glucuronate <=> Trichloroethanol glucuronide + UDP (R07106, EC 2.4.1.17). Catalysed by glucuronosyltransferase: 104122539, 104122551, UGT2B17 (104135543).
- Trichloroethene => S-(1,2-Dichlorovinyl)glutathione. Trichloroethene + Glutathione <=> S-(1,2-Dichlorovinyl)glutathione + Hydrochloric acid (R07100, EC 2.5.1.18). Catalysed by glutathione S-transferase: 104126220, 104126221, 104126222, 104126238, 104127761, 104130140, 104130141, GSTO1, MGST3, MGST2, MGST1; prostaglandin-H2 D-isomerase / glutathione transferase: HPGDS; glutathione S-transferase kappa 1: GSTK1.
- 2-Bromoacetaldehyde => S-(Formylmethyl)glutathione. 2-Bromoacetaldehyde + Glutathione <=> S-(Formylmethyl)glutathione + Hydrobromic acid (R07116, EC 2.5.1.18). Catalysed by glutathione S-transferase: 104126220, 104126221, 104126222, 104126238, 104127761, 104130140, 104130141, GSTO1, MGST3, MGST2, MGST1; prostaglandin-H2 D-isomerase / glutathione transferase: HPGDS; glutathione S-transferase kappa 1: GSTK1.
- 1,2-Dibromoethane => Glutathione episulfonium ion. 1,2-Dibromoethane + Glutathione + H+ <=> Glutathione episulfonium ion + 2 Hydrobromic acid (R07113, EC 2.5.1.18). Catalysed by glutathione S-transferase: 104126220, 104126221, 104126222, 104126238, 104127761, 104130140, 104130141, GSTO1, MGST3, MGST2, MGST1; prostaglandin-H2 D-isomerase / glutathione transferase: HPGDS; glutathione S-transferase kappa 1: GSTK1.
- Aflatoxin B1-exo-8,9-epoxide => Aflatoxin B1exo-8,9-epoxide-GSH. Aflatoxin B1-exo-8,9-epoxide + Glutathione <=> Aflatoxin B1exo-8,9-epoxide-GSH (R09409, EC 2.5.1.18). Catalysed by glutathione S-transferase: 104126220, 104126221, 104126222, 104126238, 104127761, 104130140, 104130141, GSTO1, MGST3, MGST2, MGST1; prostaglandin-H2 D-isomerase / glutathione transferase: HPGDS; glutathione S-transferase kappa 1: GSTK1.
- Aflatoxin B1-exo-8,9-epoxide => Aflatoxin B1 diol. Aflatoxin B1-exo-8,9-epoxide + H2O <=> Aflatoxin B1 diol (R09410, EC 3.3.2.9). Catalysed by microsomal epoxide hydrolase: 104124117, EPHX1.
- Aflatoxin B1 dialdehyde <=> 1,2,3,4-Tetrahydro-alpha,7-dihydroxy-beta-(hydroxymethyl)-9-methoxy-3,4-dioxocyclopenta[c][1]benzopyran-6-propanal (R09412). Catalysed by aflatoxin B1 aldehyde reductase: AKR7A2 (104133168).
- 1,2,3,4-Tetrahydro-alpha,7-dihydroxy-beta-(hydroxymethyl)-9-methoxy-3,4-dioxocyclopenta[c][1]benzopyran-6-propanal <=> 6-[2,3-Dihydroxy-1-(hydroxymethyl)propyl]-1,2-dihydro-7-hydroxy-9-methoxy-cyclopenta[c][1]benzopyran-3,4-dione (R09414). Catalysed by aflatoxin B1 aldehyde reductase: AKR7A2.
- Aflatoxin B1 dialdehyde <=> alpha-(1,2-Dihydroxyethyl)-1,2,3,4-tetrahydro-7-hydroxy-9-methoxy-3,4-dioxocyclopenta[c][1]benzopyran-6-acetaldehyde (R09413). Catalysed by aflatoxin B1 aldehyde reductase: AKR7A2.
- alpha-(1,2-Dihydroxyethyl)-1,2,3,4-tetrahydro-7-hydroxy-9-methoxy-3,4-dioxocyclopenta[c][1]benzopyran-6-acetaldehyde <=> 6-[2,3-Dihydroxy-1-(hydroxymethyl)propyl]-1,2-dihydro-7-hydroxy-9-methoxy-cyclopenta[c][1]benzopyran-3,4-dione (R09415). Catalysed by aflatoxin B1 aldehyde reductase: AKR7A2.
- 7,12-Dimethylbenz[a]anthracene => 1a,11b-Dihydro-4,9-dimethylbenz[a]anthra[3,4-b]oxirene. 7,12-Dimethylbenz[a]anthracene + Oxygen + NADPH + H+ <=> 1a,11b-Dihydro-4,9-dimethylbenz[a]anthra[3,4-b]oxirene + H2O + NADP+ (R09416, EC 1.14.14.1). Catalysed by cytochrome P450 family 1 subfamily B1: 104124112.
- 1a,11b-Dihydro-4,9-dimethylbenz[a]anthra[3,4-b]oxirene => trans-3,4-Dihydro-3,4-dihydroxy-7,12-dimethylbenz[a]anthracene. 1a,11b-Dihydro-4,9-dimethylbenz[a]anthra[3,4-b]oxirene + H2O <=> trans-3,4-Dihydro-3,4-dihydroxy-7,12-dimethylbenz[a]anthracene (R09417, EC 3.3.2.9). Catalysed by microsomal epoxide hydrolase: 104124117, EPHX1.
- trans-3,4-Dihydro-3,4-dihydroxy-7,12-dimethylbenz[a]anthracene => (1aalpha,2beta,3alpha,11calpha)-1a,2,3,11c-Tetrahydro-6,11-dimethylbenzo[6,7]phenanthro[3,4-b]oxirene-2,3-diol. trans-3,4-Dihydro-3,4-dihydroxy-7,12-dimethylbenz[a]anthracene + Oxygen + NADPH + H+ <=> (1aalpha,2beta,3alpha,11calpha)-1a,2,3,11c-Tetrahydro-6,11-dimethylbenzo[6,7]phenanthro[3,4-b]oxirene-2,3-diol + H2O + NADP+ (R09418, EC 1.14.14.1). Catalysed by cytochrome P450 family 1 subfamily B1: 104124112.
- 4-(N-Nitrosomethylamino)-1-(3-pyridyl)-1-butanone => 4-(Methylnitrosamino)-1-(3-pyridyl)-1-butanol. 4-(N-Nitrosomethylamino)-1-(3-pyridyl)-1-butanone + NADPH + H+ <=> 4-(Methylnitrosamino)-1-(3-pyridyl)-1-butanol + NADP+ (R09420, EC 1.1.1.146, 1.1.1.184). Catalysed by carbonyl reductase 1: 104128238; corticosteroid 11-beta-dehydrogenase isozyme 1: HSD11B1L (104124375), 104126798, 104126829.
- Links 4-(Methylnitrosamino)-1-(3-pyridyl)-1-butanol and 4-(Methylnitrosamino)-1-(3-pyridyl)-1-butanol glucuronide. 4-(Methylnitrosamino)-1-(3-pyridyl)-1-butanol + UDP-glucuronate <=> 4-(Methylnitrosamino)-1-(3-pyridyl)-1-butanol glucuronide + UDP (R09426, EC 2.4.1.17). Catalysed by glucuronosyltransferase: 104122539, 104122551, UGT2B17.
- Links 4-(Methylnitrosamino)-1-(3-pyridyl)-1-butanol and NNAL-N-glucuronide. 4-(Methylnitrosamino)-1-(3-pyridyl)-1-butanol + UDP-glucuronate <=> NNAL-N-glucuronide + UDP (R09427, EC 2.4.1.17). Catalysed by glucuronosyltransferase: 104122539, 104122551, UGT2B17.
- 7,12-Dimethylbenz[a]anthracene => 7,12-Dimethylbenz[a]anthracene 5,6-oxide. 7,12-Dimethylbenz[a]anthracene + Oxygen + NADPH + H+ <=> 7,12-Dimethylbenz[a]anthracene 5,6-oxide + H2O + NADP+ (R09442, EC 1.14.14.1). Catalysed by cytochrome P450 family 1 subfamily B1: 104124112.
- 7,12-Dimethylbenz[a]anthracene 5,6-oxide => trans-5,6-Dihydro-5,6-dihydroxy-7,12-dimethylbenz[a]anthracene. 7,12-Dimethylbenz[a]anthracene 5,6-oxide + H2O <=> trans-5,6-Dihydro-5,6-dihydroxy-7,12-dimethylbenz[a]anthracene (R09443, EC 3.3.2.9). Catalysed by microsomal epoxide hydrolase: 104124117, EPHX1.
